Transport, Outer Membrane in Psychrilyobacter atlanticus DSM 19335
Subsystem of EMBL GEMs Psychrilyobacter atlanticus DSM 19335, a genome-scale metabolic model of Psychrilyobacter atlanticus DSM 19335. It holds 19 reactions and 5 genes.
The model file names no subsystems; reactions are grouped by the subsystem or pathway that their identifiers have in BiGG, VMH, KEGG or MetaCyc, so a group may be only a fragment of its pathway.

reaction | equation | compartment | EC | gene rule | PMID
ADNtex: Adenosine transport via diffusion (extracellular to periplasm) | Adenosine [extracellular space] <=> Adenosine [periplasm] | several | - | WP_028855016.1 | -
BZtex: Benzoate transport via diffusion (extracellular to periplasm) | Benzoate [extracellular space] <=> Benzoate [periplasm] | several | - | WP_028856067.1 or WP_084140803.1 | -
CATECHOLtex: Catechol transport via diffusion  extracellular to periplasm | Catechol [extracellular space] <=> Catechol [periplasm] | several | - | - | -
DDCAtexi: Fatty acid (dodecanoate) transport via facilitated irreversible diffusion (extracellular to periplasm) | Dodecanoate (n-C12:0) [extracellular space] => Dodecanoate (n-C12:0) [periplasm] | several | - | WP_028855298.1 | -
FEENTERtonex: Fe-enterobactin transport via ton system (extracellular) | Fe-enterobactin [extracellular space] + H+ [periplasm] => H+ [cytosol] + Fe-enterobactin [periplasm] | several | - | - | -
GUAtex: Guanine transport via diffusion (extracellular to periplasm) | Guanine [extracellular space] <=> Guanine [periplasm] | several | - | WP_028855016.1 or WP_028856067.1 or WP_084140803.1 | -
HDCAtexi: Hexadecanoate transport via facilitated irreversible diffusion (extracellular to periplasm) | Hexadecanoate (n-C16:0) [extracellular space] => Hexadecanoate (n-C16:0) [periplasm] | several | - | WP_028855298.1 | -
HDCEAtexi: Hexadecenoate transport via facilitated irreversible diffusion (extracellular to periplasm) | Hexadecenoate (n-C16:1) [extracellular space] => Hexadecenoate (n-C16:1) [periplasm] | several | - | WP_028855298.1 | -
HPAtex: 4-hydroxyphenylacetate transport via diffusion (extracellular to periplasm) | 4-Hydroxyphenylacetate [extracellular space] <=> 4-Hydroxyphenylacetate [periplasm] | several | - | - | -
INStex: Inosine transport via diffusion (extracellular to periplasm) | Inosine [extracellular space] <=> Inosine [periplasm] | several | - | WP_028855016.1 | -
K2L4Atex: KDO(2)-lipid IV A transport via vector (periplasm to extracellular) | KDO(2)-lipid IV(A) [periplasm] => KDO(2)-lipid IV(A) [extracellular space] | several | - | - | -
OCDCAtexi: Octadecanoate transport via facilitated irreversible diffusion (extracellular to periplasm) | Octadecanoate (n-C18:0) [extracellular space] => Octadecanoate (n-C18:0) [periplasm] | several | - | WP_028855298.1 | -
OCDCEAtexi: Octadecenoate (n-C18:1) transport via facilitated irreversible diffusion (extracellular to periplasm) | Octadecenoate (n-C18:1) [extracellular space] => Octadecenoate (n-C18:1) [periplasm] | several | - | WP_028855298.1 | -
OXFOtex: Oxalate:Formate antiporter (extracellular to periplasm) | Oxalate [extracellular space] <=> Oxalate [periplasm] | several | - | WP_028856067.1 or WP_084140803.1 | -
PHEMEtiex: Protoheme transport irreversible out via diffusion (periplasm to extracellular) | Protoheme [periplasm] => Protoheme [extracellular space] | several | - | - | -
TOLtex: Toluene  outer membrane porin transport | Toluene [extracellular space] <=> Toluene [periplasm] | several | - | WP_028856067.1 or WP_028856165.1 or WP_084140803.1 | -
TTDCAtexi: Tetradecanoate transport via facilitated irreversible diffusion (extracellular to periplasm) | Tetradecanoate (n-C14:0) [extracellular space] => Tetradecanoate (n-C14:0) [periplasm] | several | - | WP_028855298.1 | -
TTDCEAtexi: Tetradecenoate transport via facilitated irreversible diffusion (extracellular to periplasm) | Tetradecenoate (n-C14:1) [extracellular space] => Tetradecenoate (n-C14:1) [periplasm] | several | - | WP_028855298.1 | -
URItex: Uridine transport via diffusion (extracellular to periplasm) | Uridine [extracellular space] <=> Uridine [periplasm] | several | - | WP_028855016.1 | -